Menaquinone biosynthesis in Denitrovibrio acetiphilus DSM 12809

Genome GCF_000025725.1 (Deferribacterota); 6 of 12 orthologous groups present.

- MenH, 2-succinyl-6-hydroxy-2,4-cyclohexadiene-1-carboxylate synthase (COG0596; EC 4.2.99.20): DACET_RS15650 (WP_013011456.1, 285 aa)
  5-enolpyruvoyl-6-hydroxy-2-succinyl-cyclohex-3-ene-1-carboxylate = (1R,6R)-6-hydroxy-2-succinyl-cyclohexa-2,4-diene-1-carboxylate + pyruvate
- MenE/FadK, O-succinylbenzoic acid-CoA ligase (COG0318; EC 6.2.1.26): DACET_RS05990 (WP_013010485.1, 510 aa), DACET_RS08205 (WP_013010915.1, 545 aa)
  2-succinylbenzoate + ATP + CoA = 2-succinylbenzoyl-CoA + AMP + diphosphate
- FadM, 1,4-dihydroxy-2-naphthoyl-CoA hydrolase (COG0824; EC 3.1.2.28): DACET_RS12685 (WP_013011777.1, 134 aa), DACET_RS13955 (WP_169304247.1, 136 aa)
  1,4-dihydroxy-2-naphthoyl-CoA + H2O = 1,4-dihydroxy-2-naphthoate + CoA + H(+)
- MqnA, Chorismate dehydratase (COG1427; EC 4.2.1.151): DACET_RS09470 (WP_244392515.1, 273 aa)
  chorismate = 3-[(1-carboxyvinyl)-oxy]benzoate + H2O
- MtnN, Futalosine hydrolase (COG0775; EC 3.2.2.26): DACET_RS09745 (WP_013011207.1, 212 aa)
  futalosine + H2O = dehypoxanthine futalosine + hypoxanthine
- MqnD, 1,4-dihydroxy-6-naphtoate synthase (COG2107; EC 4.1.-.-): DACET_RS07045 (WP_013010693.1, 260 aa)
Not found in this genome: MenF (COG1169), MenD (COG1165), MenC (COG1441), MenB (COG0447), MenA (COG1575), Add (COG1816)
